Lipopolysaccharide Biosynthesis / Recycling in Corallococcus coralloides DSM 2259
Subsystem of EMBL GEMs Corallococcus coralloides DSM 2259, a genome-scale metabolic model of Corallococcus coralloides DSM 2259. It holds 39 reactions and 17 genes.
The model file names no subsystems; reactions are grouped by the subsystem or pathway that their identifiers have in BiGG, VMH, KEGG or MetaCyc, so a group may be only a fragment of its pathway.

reaction | equation | compartment | EC | gene rule | PMID
KDOPS: 3-deoxy -D-manno-octulosonic -acid 8-phosphate synthase | D-Arabinose 5-phosphate + H2O + Phosphoenolpyruvate → 3-Deoxy-D-manno-octulosonate 8-phosphate + Phosphate | cytosol | 2.5.1.55 | WP_014393885.1 | -
KDOPP: 3-deoxy-manno-octulosonate-8-phosphatase | H2O + 3-Deoxy-D-manno-octulosonate 8-phosphate → 3-Deoxy-D-manno-2-octulosonate + Phosphate | cytosol | 3.1.3.45 | WP_014393884.1 | -
KDOCT2: 3-deoxy-manno-octulosonate cytidylyltransferase | CTP + 3-Deoxy-D-manno-2-octulosonate → CMP-3-deoxy-D-manno-octulosonate + Diphosphate | cytosol | 2.7.7.38 | WP_014393890.1 | -
MOAT: 3-deoxy-D-manno-octulosonic acid transferase | CMP-3-deoxy-D-manno-octulosonate + 2,3,2'3'-Tetrakis(beta-hydroxymyristoyl)-D-glucosaminyl-1,6-beta-D-glucosamine 1,4'-bisphosphate → CMP + H+ + KDO-lipid IV(A) | cytosol | 2.4.99.12 | WP_014395506.1 | -
MOAT2: 3-deoxy-D-manno-octulosonic acid transferase | CMP-3-deoxy-D-manno-octulosonate + KDO-lipid IV(A) → CMP + H+ + KDO(2)-lipid IV(A) | cytosol | 2.4.99.13 | WP_014395506.1 | -
MOAT2N: 3-deoxy-D-manno-octulosonic acid transferase (glucosediaminyl) | CMP-3-deoxy-D-manno-octulosonate + KDO-lipid IV(A) (glucosediaminyl) → CMP + H+ + KDO(2)-lipid IV(A) (glucosediaminyl) | cytosol | - | WP_014395506.1 | -
EDTXS1N: Endotoxin Synthesis (lauroyl transferase) (glucosediaminyl) | Dodecanoyl-ACP (n-C12:0ACP) + KDO(2)-lipid IV(A) (glucosediaminyl) → Acyl carrier protein + KDO(2)-lipid IV(A) with laurate (glucosediaminyl) | cytosol | - | WP_014393845.1 | -
UAGAAT: UDP-N-acetylglucosamine acyltransferase | (R)-3-Hydroxytetradecanoyl-[acyl-carrier protein] + UDP-N-acetyl-D-glucosamine ⇌ Acyl carrier protein + UDP-3-O-(3-hydroxytetradecanoyl)-N-acetylglucosamine | cytosol | 2.3.1.129 | WP_014395496.1 | -
UAGAATN: UDP-2-N-acetylglucose-2,3-diamine acyltransferase | (R)-3-Hydroxytetradecanoyl-[acyl-carrier protein] + UDP-2-N-acetylglucose-2,3-diamine ⇌ Acyl carrier protein + H+ + UDP-3-N-(3-hydroxytetradecanoyl)-2-N-acetylglucosediamine | cytosol | - | WP_014395496.1 | -
UHGADAN: UDP-3-N-2-N-acetylglucosediamine deacetylase | H2O + UDP-3-N-(3-hydroxytetradecanoyl)-2-N-acetylglucosediamine → Acetate + UDP-3-N-(3-hydroxytetradecanoyl)-glucose-2,3-diamine | cytosol | - | - | -
U23GAATN: UDP-3-N-(3-hydroxymyristoyl)glucosediamine 2-N-acyltransferase | (R)-3-Hydroxytetradecanoyl-[acyl-carrier protein] + UDP-3-N-(3-hydroxytetradecanoyl)-glucose-2,3-diamine → Acyl carrier protein + H+ + UDP-2,3-bis(3-hydroxytetradecanoyl)glucosediamine | cytosol | - | WP_014395494.1 | -
LPADSSN: Lipid A disaccaride synthase (glucosediaminyl) | 2,3-Bis(3-hydroxytetradecanoyl)-beta-D-glucosediamine 1-phosphate + UDP-2,3-bis(3-hydroxytetradecanoyl)glucosediamine → H+ + UDP + Lipid A Disaccharide (glucosediaminyl) | cytosol | - | WP_014395502.1 | -
TDSKN: Tetraacyldisaccharide 4'kinase (glucosediaminyl) | ATP + Lipid A Disaccharide (glucosediaminyl) → ADP + H+ + 2,3,2'3'-Tetrakis(beta-hydroxymyristoyl)-D-glucosaminyl-1,6-beta-D-glucosediaminyl 1,4'-bisphosphate | cytosol | - | WP_014395509.1 | -
MOATN: 3-deoxy-D-manno-octulosonic acid transferase (glucosediaminyl) | CMP-3-deoxy-D-manno-octulosonate + 2,3,2'3'-Tetrakis(beta-hydroxymyristoyl)-D-glucosaminyl-1,6-beta-D-glucosediaminyl 1,4'-bisphosphate → CMP + H+ + KDO-lipid IV(A) (glucosediaminyl) | cytosol | - | WP_014395506.1 | -
USHDN: UDP-N-2,N-3-di-(3-hydroxyacyl)glucosediamine pyrophosphatase | H2O + UDP-2,3-bis(3-hydroxytetradecanoyl)glucosediamine → 2 H+ + UMP + 2,3-Bis(3-hydroxytetradecanoyl)-beta-D-glucosediamine 1-phosphate | cytosol | - | - | -
UHGADA: UDP-3-O-acetylglucosamine deacetylase | H2O + UDP-3-O-(3-hydroxytetradecanoyl)-N-acetylglucosamine → Acetate + UDP-3-O-(3-hydroxytetradecanoyl)-D-glucosamine | cytosol | 3.5.1.108 | WP_014395314.1 | -
U23GAAT: UDP-3-O-(3-hydroxymyristoyl)glucosamine acyltransferase | (R)-3-Hydroxytetradecanoyl-[acyl-carrier protein] + UDP-3-O-(3-hydroxytetradecanoyl)-D-glucosamine → Acyl carrier protein + H+ + UDP-2,3-bis(3-hydroxytetradecanoyl)glucosamine | cytosol | 2.3.1.191 | WP_014395494.1 | -
LPADSS: Lipid A disaccaride synthase | 2,3-Bis(3-hydroxytetradecanoyl)-beta-D-glucosaminyl 1-phosphate + UDP-2,3-bis(3-hydroxytetradecanoyl)glucosamine → H+ + Lipid A Disaccharide + UDP | cytosol | 2.4.1.182 | WP_014395502.1 | -
TDSK: Tetraacyldisaccharide 4'kinase | ATP + Lipid A Disaccharide → ADP + H+ + 2,3,2'3'-Tetrakis(beta-hydroxymyristoyl)-D-glucosaminyl-1,6-beta-D-glucosamine 1,4'-bisphosphate | cytosol | 2.7.1.130 | WP_014395509.1 | -
USHD: UDP-sugar hydrolase | H2O + UDP-2,3-bis(3-hydroxytetradecanoyl)glucosamine → 2 H+ + 2,3-Bis(3-hydroxytetradecanoyl)-beta-D-glucosaminyl 1-phosphate + UMP | cytosol | 3.6.1.54 | - | -
EDTXS2N: Endotoxin Synthesis (myristoyl transferase) (glucosediaminyl) | Myristoyl-ACP (n-C14:0ACP) + KDO(2)-lipid IV(A) with laurate (glucosediaminyl) → Acyl carrier protein + KDO(2)-lipid (A) (glucosediaminyl) | cytosol | - | - | -
HEPT1N: Heptosyltransferase I (LPS core synthesis) (glucosediaminyl) | ADP-L-glycero-D-manno-heptose + KDO(2)-lipid (A) (glucosediaminyl) → ADP + H+ + Heptosyl-kdo2-lipidA (glucosediaminyl) | cytosol | - | - | -
HEPT2N: Heptosyltransferase II (LPS core synthesis) (glucosediaminyl) | ADP-L-glycero-D-manno-heptose + Heptosyl-kdo2-lipidA (glucosediaminyl) → ADP + H+ + Heptosyl-heptosyl-kdo2-lipidA (glucosediaminyl) | cytosol | - | WP_014395513.1 | -
GLCTR4N: Glucosyltransferase (LPS core synthesis) (glucosediamine) (glucosyl-(1->4Hep1)-heptosyl-(1->3)-heptosyl-(1->5)-kdo2-lipidA) | UDPglucose + Heptosyl-heptosyl-kdo2-lipidA (glucosediaminyl) → H+ + UDP + Glucosyl-heptosyl-heptosyl-kdo2-lipidA (glucosediamine) | cytosol | - | - | -
HEPT5N: Heptosyltransferase (LPS core synthesis) (glucosediamine) (heptosyl-(1->3Hep2)-glucosyl-(1->4Hep1)-heptosyl-(1->3)-heptosyl-(1->5)-kdo2-lipidA) | ADP-L-glycero-D-manno-heptose + Glucosyl-heptosyl-heptosyl-kdo2-lipidA (glucosediamine) → ADP + H+ + Heptosyl-glucosyl-heptosyl-heptosyl-kdo2-lipidA (glucosediamine) | cytosol | - | - | -
GM2LIPAabcpp: Geobacter metallireucens modelified lipid A transport via ABC system (periplasm) | ATP [cytosol] + H2O [cytosol] + Heptosyl-glucosyl-heptosyl-heptosyl-kdo2-lipidA (glucosediamine) [cytosol] → ADP [cytosol] + H+ [cytosol] + Phosphate [cytosol] + Heptosyl-glucosyl-heptosyl-heptosyl-kdo2-lipidA (glucosediamine) [periplasm] | several | - | WP_014394143.1 | -
LA4NTGM2pp: 4-amino-4-deoxy-L-arabinotransferase (LPS lipid A modification, periplasmic face of membrane)) | Undecaprenyl phosphate-4-amino-4-deoxy-L-arabinose + Heptosyl-glucosyl-heptosyl-heptosyl-kdo2-lipidA (glucosediamine) → Undecaprenyl phosphate + 4-Amino-4-deoxy-L-arabinose modified core oligosaccharide lipid A (G. metallireducens, variant 2) | periplasm | - | WP_014394983.1 | -
GM2LIPAabctex: G. metallireducens core lipid A transport via ABC system (periplasm to extracellular) | ATP [cytosol] + H2O [cytosol] + 4-Amino-4-deoxy-L-arabinose modified core oligosaccharide lipid A (G. metallireducens, variant 2) [periplasm] → ADP [cytosol] + H+ [cytosol] + Phosphate [cytosol] + 4-Amino-4-deoxy-L-arabinose modified core oligosaccharide lipid A (G. metallireducens, variant 2) [extracellular space] | several | - | - | -
UDCPPtppi: Undecaprenyl phosphate transport (cytoplasm to periplasm) | Undecaprenyl phosphate [periplasm] → Undecaprenyl phosphate [cytosol] | several | - | - | -
S7PI: Sedoheptulose 7-phosphate isomerase | Sedoheptulose 7-phosphate → D-Glycero-D-manno-heptose 7-phosphate | cytosol | 5.3.1.28 | - | -
GMHEPK: D-glycero-D-manno-heptose 7-phosphate kinase | ATP + D-Glycero-D-manno-heptose 7-phosphate → ADP + D-Glycero-D-manno-heptose 1,7-bisphosphate + H+ | cytosol | - | WP_014395510.1 or WP_014398598.1 | -
GMHEPPA: D-glycero-D-manno-heptose 1,7-bisphosphate phosphatase | D-Glycero-D-manno-heptose 1,7-bisphosphate + H2O → D-Glycero-D-manno-heptose 1-phosphate + Phosphate | cytosol | - | - | -
GMHEPAT: D-glycero-D-manno-hepose 1-phosphate adenyltransferase | ATP + D-Glycero-D-manno-heptose 1-phosphate + H+ → ADP-D-glycero-D-manno-heptose + Diphosphate | cytosol | 2.7.7.70 | WP_014395510.1 or WP_014398598.1 | -
AGMHE: ADP-D-glycero-D-manno-heptose epimerase | ADP-D-glycero-D-manno-heptose → ADP-L-glycero-D-manno-heptose | cytosol | 5.1.3.20 | - | -
UACGAMDH: UDP-N-acetylglucosamine 3-dehydrogenase, NAD-dependent | NAD+ + UDP-N-acetyl-D-glucosamine ⇌ H+ + NADH + UDP-2-acetamido-2-deoxy-alpha-D-ribo-hexopyranos-3-ulose | cytosol | - | - | -
UACGAMOAT: UDP-2-acetamido-2-deoxy-alpha-D-ribo-hexopyranos-3-ulose 3-aminotransferase | L-Glutamate + UDP-2-acetamido-2-deoxy-alpha-D-ribo-hexopyranos-3-ulose ⇌ 2-Oxoglutarate + UDP-2-N-acetylglucose-2,3-diamine | cytosol | - | WP_014399549.1 | -
UDPKAAT: UDP-4''-ketopentose:UDP-4-amino-4-deoxy-L-arabinose aminotransferase | L-Glutamate + UDP-4-keto-pyranose ⇌ 2-Oxoglutarate + Uridine 5''-diphospho-{beta}-4-deoxy-4-amino-L-arabinose | cytosol | 2.6.1.87 | WP_014399549.1 | -
UDPGDC: UDP-glucuronate C-4'' decarboxylase | NAD+ + UDP-D-glucuronate → CO2 + NADH + UDP-4-keto-pyranose | cytosol | 1.1.1.305 | WP_014399898.1 | -
ULA4Ntppi: Transport (cytoplasm to periplasm) | Undecaprenyl phosphate-4-amino-4-deoxy-L-arabinose [cytosol] → Undecaprenyl phosphate-4-amino-4-deoxy-L-arabinose [periplasm] | several | - | - | -

Genes: WP_014393845.1, WP_014394143.1, WP_014395510.1, WP_014398598.1, WP_014395513.1, WP_014393890.1, WP_014393884.1, WP_014393885.1, WP_014394983.1, WP_014395502.1, WP_014395506.1, WP_014395509.1, WP_014395494.1, WP_014399549.1, WP_014395496.1, WP_014399898.1, WP_014395314.1